D-mannose degradation II

Organism: Capsella grandiflora
Source: CgrandifloraCyc enzyme list, placed on PMN pathways by enzyme name (computationally predicted pathway/genome database)

Reactions in order:
1. D-mannopyranose + ATP => D-mannopyranose 6-phosphate + ADP + H+ (EC 2.7.1.7; MANNKIN-RXN)
   no enzyme is linked to this step in the database
2. D-mannopyranose 6-phosphate <=> β-D-fructofuranose 6-phosphate (EC 5.3.1.8; MANNPISOM-RXN)
   enzyme: mannose-6-phosphate isomerase, encoded by Cagra.3694s0003, Cagra.1194s0046

Genes (2): Cagra.3694s0003, Cagra.1194s0046

Identifier: PWY3O-1743
Synonyms: manoscat
Pathway class: D-Mannose-Degradation
Linked pathways: β-D-fructofuranose 6-phosphate -> glycolysis
Evidence in the reference record: computational
References: PMID 17248750
